L-leucine biosynthesis in Deinococcus aerius

Class: Amino-acid biosynthesis. Proteins placed by automatic annotation (unreviewed entries).

Sub-pathway: L-leucine from 3-methyl-2-oxobutanoate
Step 1 of 4: 2-isopropylmalate synthase (EC 2.3.3.13). Genes: leuA (DAERI_010234, A0A2I9CRB3)
  3-methyl-2-oxobutanoate + acetyl-CoA + H2O = (2S)-2-isopropylmalate + CoA + H(+) [RHEA:21524]
Step 2 of 4: 3-isopropylmalate dehydratase (EC 4.2.1.33). Genes: leuC (DAERI_010466, A0A2I9CRW8), leuD (DAERI_010468, A0A2I9D1N1), leuC (DAERI_030032, A0A2I9D2X4), leuD (DAERI_030027, A0A2I9DJA1)
  (2R,3S)-3-isopropylmalate = (2S)-2-isopropylmalate [RHEA:32287]
Step 3 of 4: 3-isopropylmalate dehydrogenase (EC 1.1.1.85). Genes: leuB (DAERI_010469, A0A2I9DQ53)
  (2R,3S)-3-isopropylmalate + NAD(+) = 4-methyl-2-oxopentanoate + CO2 + NADH [RHEA:32271]
Step 4 of 4: branched-chain-amino-acid transaminase (EC 2.6.1.42). Genes: DAERI_210053 (A0A2I9DXT9)
  L-valine + 2-oxoglutarate = 3-methyl-2-oxobutanoate + L-glutamate [RHEA:24813]
  L-isoleucine + 2-oxoglutarate = (S)-3-methyl-2-oxopentanoate + L-glutamate [RHEA:24801]
  L-leucine + 2-oxoglutarate = 4-methyl-2-oxopentanoate + L-glutamate [RHEA:18321]
